Organism: Salvia bowleyana
Source: MapMan bin assignment (PLAZA 5.0)

Decarboxylase (4):
SalBow8G1179, SalBow5G2803, SalBow5G0202, SalBow3G2844

MapMan bin: Amino acid metabolism > biosynthesis > glutamate family > glutamate-derived amino acids > gamma-aminobutyrate (GABA)
Identifier: 4.1.1.1.3
Parent bin: Amino acid metabolism > biosynthesis > glutamate family > glutamate-derived amino acids
Child terms with annotated genes: Amino acid metabolism > biosynthesis > glutamate family > glutamate-derived amino acids > gamma-aminobutyrate (GABA) > glutamate decarboxylase (4)
